# Galactose metabolism - Lysinibacillus irui
KEGG pathway liu00052
Organism: Lysinibacillus irui (Prokaryotes > Bacteria > Bacilli > Lysinibacillus)
The steps and any description are KEGG's general ones. This genome's genes are matched to them by orthology.
Only part of this genome's gene assignments is listed here.
Class: Metabolism > Carbohydrate metabolism

Reactions:
* D-Tagatose 6-phosphate <=> D-Tagatose 1,6-bisphosphate. D-Tagatose 6-phosphate + ATP <=> D-Tagatose 1,6-bisphosphate + ADP (R03236, EC 2.7.1.11). Catalysed by 6-phosphofructokinase 1: pfkA (OU989_16420).
* D-Tagatose 6-phosphate <=> D-Tagatose 1,6-bisphosphate. CTP + D-Tagatose 6-phosphate <=> CDP + D-Tagatose 1,6-bisphosphate (R03237, EC 2.7.1.11). Catalysed by 6-phosphofructokinase 1: pfkA.
* D-Tagatose 6-phosphate <=> D-Tagatose 1,6-bisphosphate. UTP + D-Tagatose 6-phosphate <=> UDP + D-Tagatose 1,6-bisphosphate (R03238, EC 2.7.1.11). Catalysed by 6-phosphofructokinase 1: pfkA.
* D-Tagatose 6-phosphate <=> D-Tagatose 1,6-bisphosphate. ITP + D-Tagatose 6-phosphate <=> IDP + D-Tagatose 1,6-bisphosphate (R03239, EC 2.7.1.11). Catalysed by 6-phosphofructokinase 1: pfkA.
* D-Glucose 1-phosphate <=> alpha-D-Glucose 6-phosphate (R00959, EC 5.4.2.2). Catalysed by phosphoglucomutase: OU989_03065.
